A KEGG organism pathway
Organism: Streptomyces nigrescens (Prokaryotes > Bacteria > Actinomycetota > Streptomyces)
The steps and any description are KEGG's general ones. This genome's genes are matched to them by orthology.

Reactions:
Homogentisate => 4-Maleylacetoacetate. Homogentisate + Oxygen <=> 4-Maleylacetoacetate (R02519, EC 1.13.11.5). Catalysed by homogentisate 1,2-dioxygenase: hmgA (HEK616_18070).
4-Fumarylacetoacetate => Fumarate + Acetoacetate. Acetoacetate + Fumarate <=> 4-Fumarylacetoacetate + H2O (R01364, EC 3.7.1.2). Catalysed by fumarylacetoacetase: HEK616_73460.
Acrylamide => Acrylic acid. Acrylic acid + Ammonia <=> Acrylamide + H2O (R05551, EC 3.5.1.4). Catalysed by amidase: HEK616_52630, HEK616_27190, HEK616_46060, amiE (HEK616_47940).
2-Phenylacetamide => Phenylacetic acid. 2-Phenylacetamide + H2O <=> Phenylacetic acid + Ammonia (R02540, EC 3.5.1.4). Catalysed by amidase: HEK616_52630, HEK616_27190, HEK616_46060, amiE.

This pathway is Styrene degradation - Streptomyces nigrescens.
KEGG pathway snig00643
Class: Metabolism > Xenobiotics biodegradation and metabolism
